L-valine degradation in Shewanella piezotolerans WP3

Class: Amino-acid degradation. Proteins placed by automatic annotation (unreviewed entries).

Member: 3-hydroxyisobutyrate dehydrogenase (EC 1.1.1.31). Genes: swp_3382 (B8CRS5)
  3-hydroxy-2-methylpropanoate + NAD(+) = 2-methyl-3-oxopropanoate + NADH + H(+) [RHEA:17681]
